A KEGG organism pathway
Organism: Dialister sp. UW_FK_DIAL1_1 (Prokaryotes > Bacteria > other Bacillota > Dialister)
Projected from a reference pathway through KEGG orthologs, so not all of it need apply to this organism.
Only part of this genome's gene assignments is listed here.

## Reactions
- L-Alanine <=> D-Alanine (R00401, EC 5.1.1.1). Catalysed by alanine racemase: alr (ACFWUL_03290).
- L-Glutamate <=> D-Glutamate (R00260, EC 5.1.1.3). Catalysed by glutamate racemase: ACFWUL_08615.
- LL-2,6-Diaminoheptanedioate <=> meso-2,6-Diaminoheptanedioate (R02735, EC 5.1.1.7). Catalysed by diaminopimelate epimerase: ACFWUL_05560.
- meso-2,6-Diaminoheptanedioate => L-Lysine. meso-2,6-Diaminoheptanedioate <=> L-Lysine + CO2 (R00451, EC 4.1.1.20). Catalysed by diaminopimelate decarboxylase: lysA (ACFWUL_06870).

The pathway described above: D-Amino acid metabolism - Dialister sp. UW_FK_DIAL1_1
KEGG pathway diu00470
Class: Metabolism > Metabolism of other amino acids
